Organism: Desulforapulum autotrophicum HRM2, genome GCF_000020365.1 (Thermodesulfobacteriota); 12 of 12 orthologous groups of one pathway present.

- ArgA, N-acetylglutamate synthase (COG1246; EC 2.3.1.1): HRM2_RS16415 (WP_041273328.1, 135 aa), HRM2_RS16425 (WP_015905164.1, 455 aa), HRM2_RS18725 (WP_015905599.1, 508 aa)
- ArgJ, Glutamate N-acetyltransferase (ornithine transacetylase) (COG1364; EC 2.3.1.1;EC 2.3.1.35): HRM2_RS10995 (WP_015904086.1, 389 aa)
- ArgB, N-acetylglutamate kinase (COG0548; EC 2.7.2.8): HRM2_RS13650 (WP_041273972.1, 296 aa), HRM2_RS16425 (WP_015905164.1, 455 aa)
- ArgC, N-acetyl-gamma-glutamylphosphate reductase (COG0002; EC 1.2.1.38): HRM2_RS13185 (WP_015904520.1, 345 aa)
- ArgD, Acetylornithine aminotransferase (COG0160; EC 2.6.1.11): HRM2_RS19125 (WP_015905677.1, 435 aa)
- ArgD, Acetylornithine aminotransferase (COG4992; EC 2.6.1.11;EC 2.6.1.17): HRM2_RS11715 (WP_015904221.1, 395 aa), HRM2_RS13645 (WP_015904610.1, 391 aa), HRM2_RS20830 (WP_015906016.1, 435 aa), HRM2_RS25905 (WP_015903312.1, 1052 aa)
- ArgE, Acetylornithine deacetylase (COG0624; EC 3.5.1.16): HRM2_RS03830 (WP_187149327.1, 449 aa), HRM2_RS06030 (WP_015903116.1, 368 aa), HRM2_RS06395 (WP_015903187.1, 463 aa), HRM2_RS24130 (WP_015906632.1, 376 aa)
- CarA, Carbamoylphosphate synthase small subunit (COG0505; EC 6.3.5.5): HRM2_RS23625 (WP_015906536.1, 379 aa)
- CarB, Carbamoylphosphate synthase large subunit (COG0458; EC 6.3.5.5): HRM2_RS23620 (WP_015906535.1, 1074 aa)
- ArgF, Ornithine carbamoyltransferase (COG0078; EC 2.1.3.3): HRM2_RS13640 (WP_015904609.1, 307 aa)
- ArgG, Argininosuccinate synthase (COG0137; EC 6.3.4.5): HRM2_RS13635 (WP_015904608.1, 403 aa)
- ArgH, Argininosuccinate lyase (COG0165; EC 4.3.2.1): HRM2_RS13630 (WP_041273271.1, 466 aa)

Pathway or system: Arginine biosynthesis.
